Organism: Mesoplasma florum W37, genome GCF_000479355.1 (Mycoplasmota); 1 of 4 orthologous groups of one pathway present.

- GlyA, Glycine/serine hydroxymethyltransferase (COG0112; EC 2.1.2.1): MFLW37_RS00565 (WP_023025445.1, 412 aa)
Not found in this genome: SerA (COG0111), SerC (COG1932), SerB (COG0560)

Pathway or system: Serine biosynthesis.
